IMP biosynthesis via de novo pathway in Cupriavidus lacunae

Class: Purine metabolism. Proteins placed by automatic annotation (unreviewed entries).

Sub-pathway: IMP from 5-formamido-1-(5-phospho-D-ribosyl)imidazole-4-carboxamide
Step 1 of 1: IMP cyclohydrolase (EC 3.5.4.10); phosphoribosylaminoimidazolecarboxamide formyltransferase (EC 2.1.2.3). Genes: purH (DN412_03800, A0A370P108)
  IMP + H2O = 5-formamido-1-(5-phospho-D-ribosyl)imidazole-4-carboxamide [RHEA:18445]
  (6R)-10-formyltetrahydrofolate + 5-amino-1-(5-phospho-beta-D-ribosyl)imidazole-4-carboxamide = 5-formamido-1-(5-phospho-D-ribosyl)imidazole-4-carboxamide + (6S)-5,6,7,8-tetrahydrofolate [RHEA:22192]

Sub-pathway: N(1)-(5-phospho-D-ribosyl)glycinamide from 5-phospho-alpha-D-ribose 1-diphosphate
Step 1 of 2: amidophosphoribosyltransferase (EC 2.4.2.14). Genes: purF (DN412_34995, A0A370NJN6)
  5-phospho-beta-D-ribosylamine + L-glutamate + diphosphate = 5-phospho-alpha-D-ribose 1-diphosphate + L-glutamine + H2O [RHEA:14905]
Step 2 of 2: phosphoribosylamine--glycine ligase (EC 6.3.4.13). Genes: purD (DN412_15940, A0A370NUS0)
  5-phospho-beta-D-ribosylamine + glycine + ATP = N(1)-(5-phospho-beta-D-ribosyl)glycinamide + ADP + phosphate + H(+) [RHEA:17453]

Sub-pathway: N(2)-formyl-N(1)-(5-phospho-D-ribosyl)glycinamide from N(1)-(5-phospho-D-ribosyl)glycinamide (10-formyl THF route)
Step 1 of 1: phosphoribosylglycinamide formyltransferase 1 (EC 2.1.2.2). Genes: purN (DN412_01540, A0A370P390)
  N(1)-(5-phospho-beta-D-ribosyl)glycinamide + (6R)-10-formyltetrahydrofolate = N(2)-formyl-N(1)-(5-phospho-beta-D-ribosyl)glycinamide + (6S)-5,6,7,8-tetrahydrofolate + H(+) [RHEA:15053]

Sub-pathway: N(2)-formyl-N(1)-(5-phospho-D-ribosyl)glycinamide from N(1)-(5-phospho-D-ribosyl)glycinamide (formate route)
Step 1 of 1: phosphoribosylglycinamide formyltransferase 2 (EC 6.3.1.21). Genes: purT (DN412_39490, A0A370NHB4)
  N(1)-(5-phospho-beta-D-ribosyl)glycinamide + formate + ATP = N(2)-formyl-N(1)-(5-phospho-beta-D-ribosyl)glycinamide + ADP + phosphate + H(+) [RHEA:24829]

Sub-pathway: 5-amino-1-(5-phospho-D-ribosyl)imidazole from N(2)-formyl-N(1)-(5-phospho-D-ribosyl)glycinamide
Step 1 of 2: phosphoribosylformylglycinamidine synthase (EC 6.3.5.3). Genes: purL (DN412_06345, A0A370NZM7)
  N(2)-formyl-N(1)-(5-phospho-beta-D-ribosyl)glycinamide + L-glutamine + ATP + H2O = 2-formamido-N(1)-(5-O-phospho-beta-D-ribosyl)acetamidine + L-glutamate + ADP + phosphate + H(+) [RHEA:17129]
Step 2 of 2: phosphoribosylformylglycinamidine cyclo-ligase (EC 6.3.3.1). Genes: purM (DN412_01745, A0A370P376)
  2-formamido-N(1)-(5-O-phospho-beta-D-ribosyl)acetamidine + ATP = 5-amino-1-(5-phospho-beta-D-ribosyl)imidazole + ADP + phosphate + H(+) [RHEA:23032]

Sub-pathway: 5-amino-1-(5-phospho-D-ribosyl)imidazole-4-carboxylate from 5-amino-1-(5-phospho-D-ribosyl)imidazole (N5-CAIR route)
Step 1 of 2: 5-(carboxyamino)imidazole ribonucleotide synthase (EC 6.3.4.18). Genes: purK (DN412_25300, A0A370NPL9)
  5-amino-1-(5-phospho-beta-D-ribosyl)imidazole + hydrogencarbonate + ATP = 5-carboxyamino-1-(5-phospho-D-ribosyl)imidazole + ADP + phosphate + 2 H(+) [RHEA:19317]
Step 2 of 2: 5-(carboxyamino)imidazole ribonucleotide mutase (EC 5.4.99.18). Genes: purE (DN412_25295, A0A370NPS4)
  5-carboxyamino-1-(5-phospho-D-ribosyl)imidazole + H(+) = 5-amino-1-(5-phospho-D-ribosyl)imidazole-4-carboxylate [RHEA:13193]

Sub-pathway: 5-amino-1-(5-phospho-D-ribosyl)imidazole-4-carboxamide from 5-amino-1-(5-phospho-D-ribosyl)imidazole-4-carboxylate
Step 1 of 2: phosphoribosylaminoimidazolesuccinocarboxamide synthase (EC 6.3.2.6). Genes: purC (DN412_25290, A0A370NPI6)
  5-amino-1-(5-phospho-D-ribosyl)imidazole-4-carboxylate + L-aspartate + ATP = (2S)-2-[5-amino-1-(5-phospho-beta-D-ribosyl)imidazole-4-carboxamido]succinate + ADP + phosphate + 2 H(+) [RHEA:22628]
Step 2 of 2: adenylosuccinate lyase (EC 4.3.2.2). Genes: DN412_01985 (A0A370P3A8)
  (2S)-2-[5-amino-1-(5-phospho-beta-D-ribosyl)imidazole-4-carboxamido]succinate = 5-amino-1-(5-phospho-beta-D-ribosyl)imidazole-4-carboxamide + fumarate [RHEA:23920]
  N(6)-(1,2-dicarboxyethyl)-AMP = fumarate + AMP [RHEA:16853]

Sub-pathway: formate from 10-formyl-5,6,7,8-tetrahydrofolate
Step 1 of 1: formyltetrahydrofolate deformylase (EC 3.5.1.10). Genes: purU (DN412_20075, A0A370NSJ8), purU (DN412_15170, A0A370NV04), purU (DN412_13810, A0A370NVP4)
  (6R)-10-formyltetrahydrofolate + H2O = (6S)-5,6,7,8-tetrahydrofolate + formate + H(+) [RHEA:19833]
